Pyrimidine biosynthesis in Haliscomenobacter hydrossis DSM 1100

Genome GCF_000212735.1 (Bacteroidota); 9 of 10 orthologous groups present.

- PyrB, Asparta (COG0540; Hte carbamoyltransferase, catalytic subunit): HALHY_RS05015 (WP_013763454.1, 311 aa)
- AllB, Dihydroorotase (COG0044; EC 3.5.2.3): HALHY_RS04705 (WP_013763395.1, 423 aa), HALHY_RS30385 (WP_013768415.1, 445 aa)
  (S)-dihydroorotate + H2O = N-carbamoyl-L-aspartate + H(+)
- PyrD, Dihydroorotate dehydrogenase (COG0167; EC 1.3.5.2): HALHY_RS17160 (WP_013765810.1, 346 aa)
  (S)-dihydroorotate + a quinone = orotate + a quinol
- PyrE, Orotate phosphoribosyltransferase (COG0461; EC 2.4.2.10): HALHY_RS31520 (WP_013768631.1, 212 aa)
  orotidine 5'-phosphate + diphosphate = orotate + 5-phospho-alpha-D-ribose 1-diphosphate
- PyrF, Orotidine-5'-phosphate decarboxylase (COG0284; EC 4.1.1.23): HALHY_RS32550 (WP_013768835.1, 268 aa)
  orotidine 5'-phosphate + H(+) = UMP + CO2
- Adk, Adenylate kinase (COG0563; EC 2.7.4.3): HALHY_RS14885 (WP_013765366.1, 190 aa)
  AMP + ATP = 2 ADP
- PyrH, Uridylate kinase (COG0528; EC 2.7.4.22): HALHY_RS13740 (WP_013765148.1, 237 aa)
  UMP + ATP = UDP + ADP
- Ndk, Nucleoside diphosphate kinase (COG0105; EC 2.7.4.6): HALHY_RS01770 (WP_013762826.1, 139 aa)
  (1) a ribonucleoside 5'-diphosphate + ATP = a ribonucleoside 5'-triphosphate + ADP. (2) a 2'-deoxyribonucleoside 5'-diphosphate + ATP = a 2'-deoxyribonucleoside 5'-triphosphate + ADP
- PyrG, CTP synthase (UTP-ammonia lyase) (COG0504; EC 6.3.4.2): HALHY_RS28475 (WP_013768044.1, 547 aa)
  UTP + L-glutamine + ATP + H2O = CTP + L-glutamate + ADP + phosphate + 2 H(+)
Not found in this genome: PyrC (COG0418)
